Oxidoreductases: acting on superoxide as acceptor (EC 1.15) in the metabolic network rhea_BACSU of Bacillus subtilis (strain 168)

- superoxide dismutase: 2 superoxide + 2 H(+) <=> H2O2 + O2 [generic compartment 1]. Genes: sodF or sodA. EC 1.15.1.1
